Pathway: Starch and sucrose metabolism - Paracoccus ferrooxidans
KEGG pathway pfeo00500
Organism: Paracoccus ferrooxidans (Prokaryotes > Bacteria > Alphaproteobacteria > Paracoccus)
Genes are placed on KEGG's reference pathway by orthology. The organism may not use every step.
Class: Metabolism > Carbohydrate metabolism

[Glycogen biosynthesis, glucose-1P => glycogen/starch (module M00854, complete in this genome)]
1. D-Glucose 1-phosphate => UDP-glucose. UTP + D-Glucose 1-phosphate <=> Diphosphate + UDP-glucose (R00289, EC 2.7.7.9). Catalysed by UTP--glucose-1-phosphate uridylyltransferase: E3U26_05915.
2. UDP-glucose => Amylose. Reaction R00292. No gene is listed for this step.
3. From the substrate of step 1: D-Glucose 1-phosphate => ADP-glucose. ATP + D-Glucose 1-phosphate <=> Diphosphate + ADP-glucose (R00948, EC 2.7.7.27). Catalysed by glucose-1-phosphate adenylyltransferase: glgC (E3U26_23100).
4. ADP-glucose => Amylose. ADP-glucose + Amylose <=> ADP + Amylose (R02421, EC 2.4.1.21). Catalysed by starch synthase: glgA (E3U26_23095).
5. Amylose <=> Starch (R02110, EC 2.4.1.18). Catalysed by 1,4-alpha-glucan branching enzyme: glgB (E3U26_23105).

[Glycogen degradation, glycogen => glucose-6P (module M00855, partly present)]
1. Starch => D-Glucose 1-phosphate. Starch + Orthophosphate <=> Amylose + D-Glucose 1-phosphate (R02111, EC 2.4.1.1). Catalysed by glycogen phosphorylase: E3U26_23110; 4-alpha-glucanotransferase: E3U26_23085.
2. D-Glucose 1-phosphate <=> D-Glucose 6-phosphate (R08639, EC 5.4.2.2). Catalysed by phosphoglucomutase: E3U26_23080.

[Further reactions]
  Starch => Maltodextrin. Starch + n H2O <=> (n+1) Maltodextrin (R11261, EC 3.2.1.68). Catalysed by isoamylase: glgX (E3U26_23090).
  D-Glucose => D-Glucose 6-phosphate. ATP + D-Glucose <=> ADP + D-Glucose 6-phosphate (R00299, EC 2.7.1.2). Catalysed by glucokinase: E3U26_09050.
  D-Glucose 6-phosphate <=> D-Fructose 6-phosphate (R00771, EC 5.3.1.9). Catalysed by glucose-6-phosphate isomerase: E3U26_12130.
  Maltose => D-Glucose + Amylose. Amylose + n D-Glucose <=> n Maltose (R05196, EC 2.4.1.25). Catalysed by 4-alpha-glucanotransferase: E3U26_23085.
  D-Fructose => D-Fructose 6-phosphate. ATP + D-Fructose <=> ADP + D-Fructose 6-phosphate (R00760, EC 2.7.1.4). Catalysed by fructokinase: E3U26_18285.

[Modules complete in this genome]
  Glycogen biosynthesis, glucose-1P => glycogen/starch (M00854)
